Organism: Solidesulfovibrio carbinoliphilus subsp. oakridgensis. Proteins placed by automatic annotation (unreviewed entries).

Sub-pathway: L-valine from pyruvate
Step 1 of 4: acetolactate synthase (EC 2.2.1.6). Genes: DFW101_0749 (G7Q3X6), DFW101_0750 (G7Q3X7), DFW101_3276 (G7QAP4)
  2 pyruvate + H(+) = (2S)-2-acetolactate + CO2 [RHEA:25249]
Step 2 of 4: ketol-acid reductoisomerase (NADP(+)) (EC 1.1.1.86); ketol-acid reductoisomerase [NAD(P)(+)] (EC 1.1.1.383). Genes: ilvC (DFW101_0748, G7Q3X5)
  (2R)-2,3-dihydroxy-3-methylbutanoate + NADP(+) = (2S)-2-acetolactate + NADPH + H(+) [RHEA:22068]
  (2R,3R)-2,3-dihydroxy-3-methylpentanoate + NADP(+) = (S)-2-ethyl-2-hydroxy-3-oxobutanoate + NADPH + H(+) [RHEA:13493]
Step 3 of 4: dihydroxy-acid dehydratase (EC 4.2.1.9). Genes: ilvD (DFW101_2556, G7Q8E8)
  (2R,3R)-2,3-dihydroxy-3-methylpentanoate = (S)-3-methyl-2-oxopentanoate + H2O [RHEA:27694]
  (2R)-2,3-dihydroxy-3-methylbutanoate = 3-methyl-2-oxobutanoate + H2O [RHEA:24809]
Step 4 of 4: branched-chain-amino-acid transaminase (EC 2.6.1.42). Genes: ilvE (DFW101_0804, G7Q430)
  L-valine + 2-oxoglutarate = 3-methyl-2-oxobutanoate + L-glutamate [RHEA:24813]
  L-isoleucine + 2-oxoglutarate = (S)-3-methyl-2-oxopentanoate + L-glutamate [RHEA:24801]
  L-leucine + 2-oxoglutarate = 4-methyl-2-oxopentanoate + L-glutamate [RHEA:18321]

Pathway: L-valine biosynthesis (amino-acid biosynthesis) in Solidesulfovibrio carbinoliphilus subsp. oakridgensis.
